1577792.3 (emmamglass/ProbioticsAndWomensHealth): Tyrosine metabolism
Organism: Terrisporobacter othiniensis
3 reactions and 3 genes.
The model file names no subsystems; reactions are grouped by the subsystem or pathway that their identifiers have in BiGG, VMH, KEGG or MetaCyc, so a group may be only a fragment of its pathway.
The model names genes by KEGG entries, such as salq:SYNTR_2221. These are probably homologs, not this organism's own genes.

1. 3,4-Dihydroxyphenylacetate:oxygen 2,3-oxidoreductase (decyclizing) (rxn02366_c), EC 1.13.11.15
   Homoprotocatechuate + O2 -> 5-Carboxymethyl-2-hydroxymuconic semialdehyde + H+  (cytosol)
   Genes: salq:SYNTR_2221

2. 3,4-Dihydroxyphenylglycolaldehyde Reductase (rxn38318_c), EC 1.1.1.1
   3,4-Dihydroxymandelaldehyde + NADH + H+ <-> 3,4-Dihydroxyphenylethyleneglycol + NAD  (cytosol)
   Genes: psor:RSJ16_16125 or psor:RSJ16_11105

3. 4-Hydroxyphenylpyruvate:oxygen oxidoreductase (decarboxylating) (rxn00033_c), EC 1.2.3.13
   2 p-hydroxyphenylpyruvate + O2 -> 2 4-Hydroxyphenylacetate + 2 CO2  (cytosol)